sucrose biosynthesis I (from photosynthesis)

Organism: Zea mays NC358
Source: MaizeGDB_E2P2_NC358 E2P2 pathway table (computationally predicted pathway/genome database)

Identifier: SUCSYN-PWY
Synonyms: sucrose biosynthesis I (from Calvin cycle intermediates); sucrose biosynthesis I
Pathway class: Sucrose Biosynthesis
Sub-pathways: UDP-α-D-glucose biosynthesis I
Linked pathways: glycerone phosphate -> Calvin-Benson-Bassham cycle; 3-phospho-D-glycerate -> Calvin-Benson-Bassham cycle
Expected taxonomic range: Cyanobacteriota; Viridiplantae
Evidence in the reference record: experimental
References: PMID 21253566, 15012202

Summary (from the reference record of this pathway):
Triose phosphate, the product of photosynthetic carbon fixation, is transported from the chloroplast into the cytoplasm. In the cytoplasm, it is transformed to hexose phosphate by enzymes of the gluconeogenesis pathway. These hexoses are used in sucrose biosynthesis in the cytoplasm. Sucrose is thus the principal product of carbon fixation during photosynthesis. It is the form in which most fixed organic carbon is translocated from photosynthetic tissue to non-photosynthetic organs. Sucrose provides substrates for storage glycosides such as starch and fructans. Storage glycosides including sucrose are mobilized and utilized during seed germination and plant growth. The last step of sucrose biosynthesis involves the enzymatic reaction of either sucrose-6-phosphate phosphorylase, or sucrose synthase. The latter one was speculated not to be the case in vivo. Under most physiological conditions, sucrose synthase is usually assigned a role in sucrose cleavage rather than its synthesis.

Reaction steps:
1. 3-phospho-D-glycerate + ATP <=> 3-phospho-D-glyceroyl phosphate + ADP (EC 2.7.2.3; PHOSGLYPHOS-RXN)
   enzyme: phosphoglycerate kinase, encoded by Zm00037ab047420, Zm00037ab151420, Zm00037ab235550, Zm00037ab296090, Zm00037ab356850
2. H+ + 3-phospho-D-glyceroyl phosphate + NADH <=> D-glyceraldehyde 3-phosphate + phosphate + NAD+ (EC 1.2.1.12; GAPOXNPHOSPHN-RXN)
   enzyme: glyceraldehyde-3-phosphate dehydrogenase (phosphorylating), encoded by Zm00037ab016110, Zm00037ab081190, Zm00037ab110070, Zm00037ab128930, Zm00037ab174410, Zm00037ab185370, Zm00037ab209410, Zm00037ab235680, Zm00037ab249150, Zm00037ab264800, Zm00037ab428960, Zm00037ab429060, Zm00037ab429120
3. glycerone phosphate + D-glyceraldehyde 3-phosphate <=> β-D-fructofuranose 1,6-bisphosphate (EC 4.1.2.13; F16ALDOLASE-RXN)
   enzyme: fructose-bisphosphate aldolase, encoded by Zm00037ab062820, Zm00037ab126430, Zm00037ab144860, Zm00037ab159610, Zm00037ab172840, Zm00037ab202990, Zm00037ab338890, Zm00037ab369190, Zm00037ab390410, Zm00037ab412430
4. β-D-fructofuranose 1,6-bisphosphate + H2O => β-D-fructofuranose 6-phosphate + phosphate (EC 3.1.3.11; F16BDEPHOS-RXN; location: periplasm (sensu Gram-negative Bacteria), cytosol)
   enzyme: fructose-bisphosphatase, encoded by Zm00037ab012020, Zm00037ab147420, Zm00037ab352620, Zm00037ab393360
5. β-D-fructofuranose 6-phosphate <=> α-D-glucose 6-phosphate (EC 5.3.1.9; PGLUCISOM-RXN)
   enzyme: glucose-6-phosphate isomerase, encoded by Zm00037ab059370, Zm00037ab101020, Zm00037ab228970, Zm00037ab319660
[UDP-α-D-glucose biosynthesis I]
6. D-glucopyranose 6-phosphate <=> α-D-glucopyranose 1-phosphate (EC 5.4.2.2; PHOSPHOGLUCMUT-RXN)
   enzyme: phosphoglucomutase (alpha-D-glucose-1,6-bisphosphate-dependent), encoded by Zm00037ab055420, Zm00037ab079770, Zm00037ab160640, Zm00037ab218550, Zm00037ab278700, Zm00037ab310750, Zm00037ab313300
7. α-D-glucopyranose 1-phosphate + UTP + H+ <=> UDP-α-D-glucose + diphosphate (EC 2.7.7.64, 2.7.7.9; GLUC1PURIDYLTRANS-RXN)
   enzyme: UTP-monosaccharide-1-phosphate uridylyltransferase, encoded by Zm00037ab177070, Zm00037ab218130, Zm00037ab229260, Zm00037ab239880, Zm00037ab277080, Zm00037ab355440
8. UDP-α-D-glucose + β-D-fructofuranose 6-phosphate => sucrose 6F-phosphate + UDP + H+ (EC 2.4.1.14; SUCROSE-PHOSPHATE-SYNTHASE-RXN)
   enzyme: sucrose-phosphate synthase, encoded by Zm00037ab144070, Zm00037ab168920, Zm00037ab178300, Zm00037ab237090, Zm00037ab279470, Zm00037ab315930, Zm00037ab368710, Zm00037ab390680, Zm00037ab433610
   follows step 4
9. sucrose 6F-phosphate + H2O => sucrose + phosphate (EC 3.1.3.24; SUCROSE-PHOSPHATASE-RXN)
   enzyme: sucrose-phosphate phosphatase, encoded by Zm00037ab266550, Zm00037ab355580, Zm00037ab422560

Genes (61): Zm00037ab047420, Zm00037ab151420, Zm00037ab235550, Zm00037ab296090, Zm00037ab356850, Zm00037ab016110, Zm00037ab081190, Zm00037ab110070, Zm00037ab128930, Zm00037ab174410, Zm00037ab185370, Zm00037ab209410, Zm00037ab235680, Zm00037ab249150, Zm00037ab264800, Zm00037ab428960, Zm00037ab429060, Zm00037ab429120, Zm00037ab062820, Zm00037ab126430, Zm00037ab144860, Zm00037ab159610, Zm00037ab172840, Zm00037ab202990, Zm00037ab338890, Zm00037ab369190, Zm00037ab390410, Zm00037ab412430, Zm00037ab012020, Zm00037ab147420, Zm00037ab352620, Zm00037ab393360, Zm00037ab059370, Zm00037ab101020, Zm00037ab228970, Zm00037ab319660, Zm00037ab055420, Zm00037ab079770, Zm00037ab160640, Zm00037ab218550, Zm00037ab278700, Zm00037ab310750, Zm00037ab313300, Zm00037ab177070, Zm00037ab218130, Zm00037ab229260, Zm00037ab239880, Zm00037ab277080, Zm00037ab355440, Zm00037ab144070, Zm00037ab168920, Zm00037ab178300, Zm00037ab237090, Zm00037ab279470, Zm00037ab315930, Zm00037ab368710, Zm00037ab390680, Zm00037ab433610, Zm00037ab266550, Zm00037ab355580, Zm00037ab422560
